Butanoate metabolism in unclassified Muribaculaceae (metagenomic species pangenome msp_0684)
Subsystem of Gut microbiome atlas model msp_0684, a genome-scale metabolic model of unclassified Muribaculaceae (metagenomic species pangenome msp_0684). It holds 8 reactions.
The model file names no subsystems; reactions are grouped by the subsystem or pathway that their identifiers have in BiGG, VMH, KEGG or MetaCyc, so a group may be only a fragment of its pathway.

- NAD + CoA + Butanal => NADH + H+ + Butyryl-CoA in the cytosol. butyraldehyde:NAD+ oxidoreductase (CoA-acetylating) (EC 1.2.1.10, 1.2.1.57), no gene assigned.
- NADH + H+ + 4-Oxobutanoate => NAD + 4-Hydroxybutanoate in the cytosol. 4-Hydroxybutanoate:NAD+ oxidoreductase (EC 1.1.1.61), no gene assigned.
- Acetyl-CoA + 4-Hydroxybutanoate <=> Acetate + 4-Hydroxybutyryl-CoA in the cytosol. acetyl-CoA: 4-hydroxybutanoate CoA transferase (EC 2.8.3.-), no gene assigned.
- 4-Hydroxybutyryl-CoA <=> H2O + 3-Butenoyl-CoA in the cytosol. 4-hydroxybutyryl-CoA dehydratase (EC 4.2.1.120), no gene assigned.
- 3-Butenoyl-CoA <=> Crotonyl-CoA in the cytosol. Vinylacetyl-CoA delta3-delta2-isomerase (EC 5.3.3.3), no gene assigned.
- NADH + H+ + ACTN => NAD + (S,S)-2,3-Butanediol in the cytosol. (S,S)-Butane-2,3-diol:NAD+ oxidoreductase (EC 1.1.1.76), no gene assigned.
- NADH + H+ + Butanal => NAD + n-Butanol in the cytosol. rxn02527 (EC 1.1.1.-), no gene assigned.
- NADPH + H+ + Butanal <=> NADP + n-Butanol in the cytosol. rxn02528 (EC 1.1.1.-), no gene assigned.